Spliceosome - Candida albicans
KEGG pathway cal03040
Organism: Candida albicans (Eukaryotes > Fungi > Ascomycetes > Pichiomycetes)
Projected from a reference pathway through KEGG orthologs, so not all of it need apply to this organism.
Class: Genetic Information Processing > Transcription

After transcription, eukaryotic mRNA precursors contain protein-coding exons and noncoding introns. In the following splicing, introns are excised and exons are joined by a macromolecular complex, the spliceosome. The standard spliceosome is made up of five small nuclear ribonucleoproteins (snRNPs), U1, U2, U4, U5, and U6 snRNPs, and several spliceosome-associated proteins (SAPs). Spliceosomes are not a simple stable complex, but a dynamic family of particles that assemble on the mRNA precursor and help fold it into a conformation that allows transesterification to proceed. Various spliceosome forms (e.g. A-, B- and C-complexes) have been identified.

## Genes
- CAALFM_C406180CA: uncharacterized ncRNA [K14278]
- CAALFM_CR00500CA: uncharacterized ncRNA [K14279]
- SNR6 (CAALFM_C305500WA): uncharacterized ncRNA [K14280]
- CaO19.329 (CAALFM_C303300CA): mRNA splicing protein [K13095]
- CaO19.53 (CAALFM_C104990CA): hypothetical protein [K12836]
- TRY2 (CAALFM_C105090WA): Try2p [K12836]
- CaO19.5828 (CAALFM_C202770WA): hypothetical protein [K12837]
- PRP5 (CAALFM_C306720WA): DEAD-box RNA helicase [K12811; EC 5.6.2.7]
- SUB2 (CAALFM_C400220CA): ATP-dependent RNA helicase [K12812; EC 5.6.2.7]
- CaO19.672 (CAALFM_C111300CA): mRNA splicing protein [K12858; EC 5.6.2.7]
- CaO19.3098 (CAALFM_C407100CA): ATP-dependent RNA helicase [K12854; EC 5.6.2.6]
- SNU114 (CAALFM_C204640CA): U5 snRNP GTPase [K12852]
- CaO19.5865 (CAALFM_C304230WA): DEAH-box RNA-dependent ATPase [K12814; EC 5.6.2.6]
- CaO19.7620 (CAALFM_CR10430CA): hypothetical protein [K28512]
- CaO19.1281 (CAALFM_C504080CA): U2-type spliceosomal complex subunit [K28450]
- CaO19.5465 (CAALFM_C300100WA): mRNA splicing protein [K28527]
- CaO19.2818 (CAALFM_CR02590CA): DEAH-box RNA helicase [K12815; EC 5.6.2.6]
- CaO19.6347 (CAALFM_C112750CA): hypothetical protein [K12816]
- CaO19.2112 (CAALFM_C200200WA): mRNA splicing protein [K12817]
- SLU7 (CAALFM_C306770WA): mRNA splicing protein [K12819]
- PRP22 (CAALFM_C505370CA): DEAH-box ATP-dependent RNA helicase [K12818; EC 5.6.2.6]
- CaO19.1687 (CAALFM_C301560WA): DEAH-box ATP-dependent RNA helicase [K12820; EC 5.6.2.6]
- CaO19.2621 (CAALFM_CR07510WA): mRNA splicing protein [K11086]
- CaO19.7673 (CAALFM_CR10820WA): mRNA splicing protein [K11087]
- SMD2 (CAALFM_C206240WA): mRNA splicing protein [K11096]
- SMD3 (CAALFM_C501510WA): mRNA splicing protein [K11088]
- CAALFM_C600530CA: mRNA splicing protein [K11097]
- CAALFM_C503110CA: mRNA splicing protein [K11098]
- CAALFM_C203880CA: mRNA splicing protein [K11099]
- CaO19.6866 (CAALFM_C205540CA): U1 snRNP complex subunit [K11093]
- CaO19.5492 (CAALFM_C206300WA): hypothetical protein [K11095]
- CaO19.3250 (CAALFM_CR01050CA): hypothetical protein [K12821]
- DBP2 (CAALFM_CR02530WA): DEAD-box ATP-dependent RNA helicase [K12823; EC 5.6.2.7]
- LEA1 (CAALFM_C405750CA): U2 snRNP complex subunit [K11092]
- CaO19.7375 (CAALFM_C305940CA): hypothetical protein [K11094]
- CaO19.4659 (CAALFM_C401280CA): hypothetical protein [K12825]
- CaO19.4724 (CAALFM_C108660CA): hypothetical protein [K12826]
- CaO19.3178 (CAALFM_C501930WA): SF3a splicing factor complex subunit [K12827]
- CaO19.2675 (CAALFM_C403150WA): mRNA-binding U2 snRNP complex subunit [K12828]
- CaO19.7581 (CAALFM_CR10060WA): U2 snRNP complex subunit [K12829]
- CaO19.5391 (CAALFM_C300660WA): U2 snRNP complex subunit [K12830]
- CaO19.2261 (CAALFM_C207060WA): U2 snRNP complex subunit [K12831]
- CAALFM_C111680CA: hypothetical protein [K12832]
- CaO19.6989 (CAALFM_C305540CA): hypothetical protein [K12833]
- CaO19.2230 (CAALFM_C206790WA): U2 snRNP complex subunit [K12834]
- SNP3 (CAALFM_CR04260WA): Sm-like protein [K12621]
- SMX4 (CAALFM_CR07330WA): U4/U6-U5 snRNP complex subunit [K12622]
- CAALFM_C702510WA: U6 snRNA complex subunit [K12623]
- CaO19.7256 (CAALFM_C114410WA): RNA-binding protein [K12624]
- LSM6 (CAALFM_CR00240WA): U4/U6-U5 snRNP complex subunit [K12625]
- CAALFM_C503400CA: Sm-like protein [K12626]
- CAALFM_C502810WA: U4/U6-U5 snRNP complex subunit [K12627]
- PRP3 (CAALFM_C203200WA): U4/U6-U5 snRNP complex subunit [K12843]
- CaO19.7343 (CAALFM_CR09480WA): U4/U6-U5 snRNP complex subunit [K12662]
- CaO19.82 (CAALFM_C206650CA): U4/U6-U5 snRNP complex subunit [K12844]
- CaO19.5885 (CAALFM_C304380CA): RNA binding protein [K12845]
- CaO19.6356 (CAALFM_C112670CA): U4/U6-U5 snRNP complex subunit [K12855]
- PRP8 (CAALFM_CR08660WA): U4/U6-U5 snRNP complex subunit [K12856]
- CaO19.1975 (CAALFM_C500920WA): U4/U6-U5 snRNP complex subunit [K12859]
- CaO19.7265 (CAALFM_C114470WA): mRNA splicing protein [K12847]
- CaO19.4326 (CAALFM_C503010WA): U4/U6-U5 snRNP complex subunit [K11984]
- CaO19.1548 (CAALFM_C202300WA): U4/U6-U5 snRNP complex subunit [K12848]
- FGR16 (CAALFM_C111130WA): U4/U6-U5 snRNP complex subunit [K12851]
- CaO19.6740 (CAALFM_C307480WA): E3 ubiquitin-protein ligase [K10599; EC 2.3.2.27]
- CEF1 (CAALFM_C109370WA): Cef1p [K12860]
- CaO19.5413 (CAALFM_C300500CA): mRNA splicing protein [K12862]
- CaO19.6360 (CAALFM_C112630CA): U2-type spliceosomal complex subunit [K12863]
- SSA2 (CAALFM_C104300CA): Hsp70 family chaperone [K03283]
- HSP70 (CAALFM_C113480WA): Hsp70 family chaperone [K03283]
- SSB1 (CAALFM_CR08090WA): Hsp70 family ATPase [K03283]
- PRP45 (CAALFM_C602440CA): mRNA splicing protein [K06063]
- CaO19.2893 (CAALFM_C406410WA): mRNA splicing protein [K12867]
- CaO19.7139 (CAALFM_C704290WA): hypothetical protein [K12868]
- CaO19.332 (CAALFM_C303330CA): hypothetical protein [K12869]
- ISY1 (CAALFM_C703530CA): Isy1p [K12870]
- CaO19.5364 (CAALFM_C210810WA): hypothetical protein [K12872]
- BUD31 (CAALFM_C109880CA): U2 snRNP complex subunit [K12873]
- CaO19.4964 (CAALFM_C113380WA): hypothetical protein [K13106]
- CaO19.1045 (CAALFM_C104120CA): U2 snRNP complex subunit [K13107]
- FAL1 (CAALFM_C105640CA): ATP-dependent RNA helicase [K13025; EC 5.6.2.7]
- CaO19.4123 (CAALFM_C204870CA): hypothetical protein [K12879]
- CaO19.587 (CAALFM_C500840WA): hypothetical protein [K12880]
- CaO19.4888 (CAALFM_C110190WA): hypothetical protein [K12881]
- CAALFM_C304590WA: RNA-binding protein [K12881]
- GCR3 (CAALFM_C108420WA): Gcr3p [K12882]
- CaO19.763 (CAALFM_C104790WA): hypothetical protein [K12883]

## References
- Wahl MC et al. The spliceosome: design principles of a dynamic RNP machine. Cell 136:701-18 (2009) doi:10.1016/j.cell.2009.02.009
- Morris DP and Greenleaf AL. The splicing factor, Prp40, binds the phosphorylated carboxyl-terminal domain of RNA polymerase II. J Biol Chem 275:39935-43 (2000) doi:10.1074/jbc.M004118200
- Chen YI et al. Proteomic analysis of in vivo-assembled pre-mRNA splicing complexes expands the catalog of participating factors. Nucleic Acids Res 35:3928-44 (2007) doi:10.1093/nar/gkm347
- Ritchie DB et al. Spliceosome structure: piece by piece. Biochim Biophys Acta 1789:624-33 (2009) doi:10.1016/j.bbagrm.2009.08.010
